# Butanoate metabolism - Streptomyces dengpaensis
KEGG pathway sdx00650
Organism: Streptomyces dengpaensis (Prokaryotes > Bacteria > Actinomycetota > Streptomyces)
Projected from a reference pathway through KEGG orthologs, so not all of it need apply to this organism.
Class: Metabolism > Carbohydrate metabolism

[GABA (gamma-Aminobutyrate) shunt (module M00027, complete in this genome)]
1) L-Glutamate => 4-Aminobutanoate. L-Glutamate <=> 4-Aminobutanoate + CO2 (R00261, EC 4.1.1.15). Catalysed by glutamate decarboxylase: C4B68_17860.
2) 4-Aminobutanoate <=> Succinate semialdehyde. 4-Aminobutanoate + 2-Oxoglutarate <=> Succinate semialdehyde + L-Glutamate (R01648, EC 2.6.1.19). Catalysed by 4-aminobutyrate aminotransferase: C4B68_06740; 4-aminobutyrate aminotransferase / (S)-3-amino-2-methylpropionate transaminase / 5-aminovalerate transaminase: gabT (C4B68_10930).
3) Succinate semialdehyde => Succinate. Succinate semialdehyde + NAD+ + H2O <=> Succinate + NADH + H+ (R00713, EC 1.2.1.16). Catalysed by succinate-semialdehyde dehydrogenase / glutarate-semialdehyde dehydrogenase: C4B68_04235, C4B68_05935, gabD2 (C4B68_15800), C4B68_35510. Alternatively: Succinate semialdehyde + NADP+ + H2O <=> Succinate + NADPH + H+ (R00714, EC 1.2.1.16, 1.2.1.79). Catalysed by succinate-semialdehyde dehydrogenase / glutarate-semialdehyde dehydrogenase: C4B68_04235, C4B68_05935, gabD2, C4B68_35510.

[Ketone body biosynthesis, acetyl-CoA => acetoacetate/3-hydroxybutyrate/acetone (module M00088, partly present)]
1) Acetyl-CoA <=> Acetoacetyl-CoA. 2 Acetyl-CoA <=> CoA + Acetoacetyl-CoA (R00238, EC 2.3.1.9). Catalysed by acetyl-CoA C-acetyltransferase: C4B68_04970, C4B68_12300, C4B68_23840, C4B68_37065.
2) Acetoacetyl-CoA + Acetyl-CoA => (S)-3-Hydroxy-3-methylglutaryl-CoA. Reaction R01978. No gene is listed for this step.
3) (S)-3-Hydroxy-3-methylglutaryl-CoA => Acetoacetate + Acetyl-CoA. (S)-3-Hydroxy-3-methylglutaryl-CoA <=> Acetyl-CoA + Acetoacetate (R01360, EC 4.1.3.4). Catalysed by hydroxymethylglutaryl-CoA lyase: C4B68_25765.
4) Acetoacetate <=> (R)-3-Hydroxybutanoate. (R)-3-Hydroxybutanoate + NAD+ <=> Acetoacetate + NADH + H+ (R01361, EC 1.1.1.30). Catalysed by 3-hydroxybutyrate dehydrogenase: C4B68_36345.
5) From the product of step 3: Acetoacetate => Acetone. Acetoacetate <=> Acetone + CO2 (R01366, EC 4.1.1.4). Catalysed by acetoacetate decarboxylase: C4B68_38780.

[Further reactions]
  Acetoacetate <=> Acetoacetyl-CoA. Succinyl-CoA + Acetoacetate <=> Succinate + Acetoacetyl-CoA (R00410, EC 2.8.3.5). Catalysed by 3-oxoacid CoA-transferase subunit A: C4B68_17105; 3-oxoacid CoA-transferase subunit B: C4B68_17100.
  Acetoacetate => Acetoacetyl-CoA. ATP + Acetoacetate + CoA <=> AMP + Diphosphate + Acetoacetyl-CoA (R01357, EC 6.2.1.16). Catalysed by acetoacetyl-CoA synthetase: C4B68_19755, C4B68_34615.
  Propan-2-ol <=> Acetone. Propan-2-ol + NAD+ <=> Acetone + NADH + H+ (R10703, EC 1.1.1.-). Catalysed by alcohol dehydrogenase: C4B68_01630.
  Succinate <=> Fumarate. Quinone + Succinate <=> Hydroquinone + Fumarate (R02164, EC 1.3.5.1). Catalysed by succinate dehydrogenase flavoprotein subunit: C4B68_03820, C4B68_14140, C4B68_15265, C4B68_38260; succinate dehydrogenase iron-sulfur subunit: C4B68_03815, C4B68_14145, C4B68_15270; succinate dehydrogenase cytochrome b subunit: C4B68_03825, sdhC (C4B68_15255); succinate dehydrogenase membrane anchor subunit: C4B68_15260.
  Pyruvate => (S)-2-Acetolactate. (S)-2-Acetolactate + CO2 <=> 2 Pyruvate (R00226, EC 2.2.1.6). Catalysed by acetolactate synthase I/II/III large subunit: C4B68_11680, C4B68_25805; acetolactate synthase I/III small subunit: C4B68_11675.
  Pyruvate => Acetyl-CoA. 2 Reduced ferredoxin + Acetyl-CoA + CO2 + 2 H+ <=> 2 Oxidized ferredoxin + Pyruvate + CoA (R01196, EC 1.2.7.11). Catalysed by 2-oxoglutarate/2-oxoacid ferredoxin oxidoreductase subunit alpha: C4B68_16535; 2-oxoglutarate/2-oxoacid ferredoxin oxidoreductase subunit beta: C4B68_16540.
  Butanal => Butanoyl-CoA. Butanal + CoA + NAD+ <=> Butanoyl-CoA + NADH + H+ (R01172, EC 1.2.1.10). Catalysed by acetaldehyde dehydrogenase: C4B68_37445.
  Crotonoyl-CoA <=> (S)-3-Hydroxybutanoyl-CoA. (S)-3-Hydroxybutanoyl-CoA <=> Crotonoyl-CoA + H2O (R03026, EC 4.2.1.17). Catalysed by enoyl-CoA hydratase: C4B68_11970; 3-hydroxyacyl-CoA dehydrogenase / enoyl-CoA hydratase / 3-hydroxybutyryl-CoA epimerase: C4B68_04965.
  (S)-3-Hydroxybutanoyl-CoA <=> Acetoacetyl-CoA. (S)-3-Hydroxybutanoyl-CoA + NAD+ <=> Acetoacetyl-CoA + NADH + H+ (R01975, EC 1.1.1.35). Catalysed by 3-hydroxyacyl-CoA dehydrogenase / enoyl-CoA hydratase / 3-hydroxybutyryl-CoA epimerase: C4B68_04965.
  (S)-3-Hydroxybutanoyl-CoA <=> Acetoacetyl-CoA. (S)-3-Hydroxybutanoyl-CoA + NADP+ <=> Acetoacetyl-CoA + NADPH + H+ (R01976, EC 1.1.1.157). Catalysed by 3-hydroxybutyryl-CoA dehydrogenase: C4B68_06480, C4B68_12380, C4B68_19640, C4B68_32915.
  (S)-3-Hydroxybutanoyl-CoA <=> (R)-3-Hydroxybutanoyl-CoA (R03276, EC 5.1.2.3). Catalysed by 3-hydroxyacyl-CoA dehydrogenase / enoyl-CoA hydratase / 3-hydroxybutyryl-CoA epimerase: C4B68_04965.
  Crotonoyl-CoA => Butanoyl-CoA. Butanoyl-CoA + NADP+ <=> Crotonoyl-CoA + NADPH + H+ (R09738, EC 1.3.1.86). Catalysed by crotonyl-CoA reductase: ccrA (C4B68_06490).
  Maleic acid <=> Fumarate (R01087, EC 5.2.1.1). Catalysed by maleate isomerase: C4B68_01890, C4B68_25505.

[Modules complete in this genome]
  GABA (gamma-Aminobutyrate) shunt (M00027)
